Terpenoid backbone biosynthesis in Rhodococcus sp. Leaf225
Subsystem of Rhodococcus_sp__Leaf225_SEED_model (roschlec/phdproject), a genome-scale metabolic model of Rhodococcus sp. Leaf225. It holds 15 reactions and 11 genes.
The model file names no subsystems; reactions are grouped by the subsystem or pathway that their identifiers have in BiGG, VMH, KEGG or MetaCyc, so a group may be only a fragment of its pathway.

1. dimethyallyl diphosphate:NADP+ oxidoreductase (rxn04996_c0), EC 1.17.1.2
   NADPH + H+ + 1-Hydroxy-2-methyl-2-butenyl 4-diphosphate => H2O + NADP + DMAPP  (cytosol_0)
   Genes: fig|1736300.4.peg.629

2. Isopentenyl-diphosphate delta3-delta2-isomerase (rxn00830_c0), EC 5.3.3.2
   Isopentenyldiphosphate <=> DMAPP  (cytosol_0)
   Genes: fig|1736300.4.peg.559

3. Dimethylallyl-diphosphate:isopentenyl-diphosphate (rxn01213_c0), EC 2.5.1.1
   Isopentenyldiphosphate + DMAPP => PPi + H+ + Geranyldiphosphate  (cytosol_0)
   Genes: unknown genes and fig|1736300.4.peg.1594

4. Geranyl-diphosphate:isopentenyl-diphosphate geranyltrans-transferase (rxn01466_c0), EC 2.5.1.10
   Isopentenyldiphosphate + Geranyldiphosphate => PPi + H+ + Farnesyldiphosphate  (cytosol_0)
   Genes: unknown genes and fig|1736300.4.peg.1594

5. trans trans Farnesyl diphosphate isopentenyl diphosphate farnesyltranstransferase (rxn01486_c0), EC 2.5.1.29
   Isopentenyldiphosphate + Farnesyldiphosphate => PPi + H+ + Geranylgeranyl diphosphate  (cytosol_0)
   Genes: fig|1736300.4.peg.3364

6. Undecaprenyl diphosphate synthase (rxn09345_c0), EC 2.5.1.31
   8 Isopentenyldiphosphate + Farnesyldiphosphate <=> 8 PPi + 8 H+ + Bactoprenyl diphosphate  (cytosol_0)
   Genes: fig|1736300.4.peg.3244 or fig|1736300.4.peg.614

7. 2E 6E farnesyl diphosphate isopentenyl diphosphate farnesyltranstransferase adding 3 isopentenyl units (rxn13477_c0), EC 2.5.1.83
   3 Isopentenyldiphosphate + Farnesyldiphosphate => all-trans-Hexaprenyl diphosphate + 3 PPi + 3 H+  (cytosol_0)
   Genes: unknown gene

8. 1-Deoxy-D-xylulose-5-phosphate isomeroreductase (rxn03958_c0), EC 1.1.1.267
   NADP + 2-C-methyl-D-erythritol4-phosphate <=> NADPH + H+ + 1-deoxy-D-xylulose5-phosphate  (cytosol_0)
   Genes: fig|1736300.4.peg.1963

9. 1-hydroxy-2-methyl-2-(E)-butenyl 4-diphosphate reductase (dmpp) (rxn08352_c0), EC 1.17.1.2
   NADH + H+ + 1-Hydroxy-2-methyl-2-butenyl 4-diphosphate => H2O + NAD + DMAPP  (cytosol_0)
   Genes: fig|1736300.4.peg.629

10. ATP:(R)-mevalonate 5-phosphotransferase (rxn01607_c0), EC 2.7.1.36
   ATP + Mevalonic acid <=> ADP + H+ + 5-phosphomevalonate  (cytosol_0)
   Genes: fig|1736300.4.peg.270

11. isopentenyl diphosphate NAD plus oxidoreductase (rxn08756_c0), EC 1.17.1.2
   NADH + H+ + 1-Hydroxy-2-methyl-2-butenyl 4-diphosphate => H2O + NAD + Isopentenyldiphosphate  (cytosol_0)
   Genes: fig|1736300.4.peg.629

12. CTP: 2-C-Methyl-D-erythritol 4-phosphate cytidylyltransferase (rxn03907_c0), EC 2.7.7.60
   CTP + 2-C-methyl-D-erythritol4-phosphate <=> PPi + 4--cytidine5-diphospho-2-C-methyl-D-erythritol  (cytosol_0)
   Genes: fig|1736300.4.peg.4002

13. ATP 4 Cytidine 5 diphospho 2 C methyl D erythritol 2 phosphotransferase (rxn03908_c0), EC 2.7.1.148
   ATP + 4--cytidine5-diphospho-2-C-methyl-D-erythritol <=> ADP + H+ + 2-phospho-4--cytidine5-diphospho-2-C-methyl-D-erythritol  (cytosol_0)
   Genes: fig|1736300.4.peg.430

14. 2 Phospho 4 cytidine 5 diphospho 2 C methyl D erythritol CMP lyase cyclizing (rxn03910_c0), EC 4.6.1.12
   2-phospho-4--cytidine5-diphospho-2-C-methyl-D-erythritol <=> CMP + 2-C-methyl-D-erythritol2-4-cyclodiphosphate  (cytosol_0)
   Genes: fig|1736300.4.peg.4003

15. isopentenyl-diphosphate:NAD(P)+ oxidoreductase (rxn04113_c0), EC 1.17.1.2
   NADPH + H+ + 1-Hydroxy-2-methyl-2-butenyl 4-diphosphate => H2O + NADP + Isopentenyldiphosphate  (cytosol_0)
   Genes: fig|1736300.4.peg.629

Genes: fig|1736300.4.peg.629, fig|1736300.4.peg.3364, fig|1736300.4.peg.1963, fig|1736300.4.peg.559, fig|1736300.4.peg.4003, fig|1736300.4.peg.430, fig|1736300.4.peg.270, fig|1736300.4.peg.4002, fig|1736300.4.peg.1594, fig|1736300.4.peg.3244, fig|1736300.4.peg.614